Target: ACRBP
Organism: Homo sapiens
Evidence: text mining, prediction, high-throughput screens or automatic expansion of pathway diagrams; not curated as such by hand
Identifier: Q8NEB7
Protein name: Acrosin-binding protein

Text-mined or predicted regulation:
1. Transcription factors without a cited paper, each regulates transcription of ACRBP: CTCF [PAZAR, DoRothEA confidence D]; FOS, GATA2 [HOCOMOCO, PAZAR, DoRothEA confidence C]; ZNF274 [ENCODE-proximal, ReMap, DoRothEA confidence D]

Intercellular roles and location: ecm, intracellular, secreted